UDP-alpha-D-glucuronate biosynthesis in Ramlibacter tataouinensis

Class: Nucleotide-sugar biosynthesis. Proteins placed by automatic annotation (unreviewed entries).

Sub-pathway: UDP-alpha-D-glucuronate from UDP-alpha-D-glucose
Step 1 of 1: UDP-glucose 6-dehydrogenase (EC 1.1.1.22). Genes: UC35_10695 (A0A127JTK9)
  UDP-alpha-D-glucose + 2 NAD(+) + H2O = UDP-alpha-D-glucuronate + 2 NADH + 3 H(+) [RHEA:23596]
